Pathway: Circadian rhythm - fly - Trichogramma pretiosum
KEGG pathway tpre04711
Organism: Trichogramma pretiosum (Eukaryotes > Animals > Insects > Hymenoptera)
Genes are placed on KEGG's reference pathway by orthology. The organism may not use every step.
Class: Organismal Systems > Environmental adaptation

Circadian rhythm is an internal biological clock, which enables to sustain an approximately 24-hour rhythm in the absence of environmental cues. In the fruit fly Drosophila melanogaster, seven genes that contribute to the central clock function are known: period (per), timeless (tim), Clock (Clk), cycle (cyc), vrille (vri), double-time (dbt), and shaggy (sgg). The core of the circadian clock consists of molecular feedback loops where per and tim gene products (PER and TIM proteins) eventually turn off their own transcription. The CLK/CYC heterodimer activates transcription of per and tim genes, while the PER and TIM repressor proteins accumulate in the cytoplasm. After nuclear entry of PER and TIM, transcription is inhibited by direct binding of the PER/TIM heterodimer to the CLK/CYC heterodimer. This shutoff lasts until the PER and TIM proteins are degraded allowing a new round of transcription to occur.

## Interactions and regulation (reference wiring, genes placed by orthology)
106656594 [CSNK1E] phosphorylates per.
per activates the complex of 106656594 [CSNK1E] + per.
The complex of 106656594 [CSNK1E] + per changes state to the complex of 106656594 [CSNK1E] + per.
The complex of 106656594 [CSNK1E] + per changes state to the complex of 106656594 [CSNK1E] + per.
The complex of 106656594 [CSNK1E] + per inhibits the complex of 106657143 [ARNTL] + Clk.
The complex of 106657143 [ARNTL] + Clk induces expression of per, cwo, 106658636 [VRI] and 106657057 [HLF].
106657057 [HLF] induces expression of Clk and 106657143 [ARNTL].
106658636 [VRI] represses expression of Clk and 106657143 [ARNTL].
The complex of 106655733 [LSM12] + 106654246 [ATXN2] + tyf indirectly activates per.

## Genes
106656594: casein kinase I-like [K08960; EC 2.7.11.1]
per (106656880): period circadian protein isoform X1 [K02633]
106655733: protein LSM12 homolog A-like [K23643]
106654246: ataxin-2 homolog [K23625]
tyf (106650911): dentin sialophosphoprotein-like isoform X1 [K23644]
Clk (106648611): circadian locomoter output cycles protein kaput isoform X1 [K02223; EC 2.3.1.48]
106657143: uncharacterized protein LOC106657143 isoform X1 [K02296]
cwo (106655376): transcription factor cwo-like isoform X1 [K27237]
106658636: probable serine/threonine-protein kinase yakA [K12114]
106657057: neurogenic protein mastermind-like isoform X8 [K09057]
106657507: glycogen synthase kinase-3 beta isoform X3 [K03083; EC 2.7.11.26]
